Pathway: RNA degradation - Aequorivita marisscotiae
KEGG pathway aequ03018
Organism: Aequorivita marisscotiae (Prokaryotes > Bacteria > Bacteroidota > Aequorivita)
Derived from the reference map by orthology, which does not show that the pathway is active here.
Only part of this genome's gene assignments is listed here.
Class: Genetic Information Processing > Folding, sorting and degradation

Genes
- ppk1 (QCQ61_01820): polyphosphate kinase [K00937; EC 2.7.4.1]
- ppk1 (QCQ61_11730): polyphosphate kinase [K00937; EC 2.7.4.1]
- eno (QCQ61_01030): enolase 1/2/3 [K01689; EC 4.2.1.11]
- rho (QCQ61_08040): transcription termination factor Rho [K03628]
- dnaK (QCQ61_11520): molecular chaperone DnaK [K04043]
- groL (QCQ61_06670): chaperonin GroEL [K04077; EC 5.6.1.7]
- QCQ61_09740: DEAD/DEAH box helicase [K05592; EC 5.6.2.7]
- QCQ61_06795: DEAD/DEAH box helicase [K11927; EC 5.6.2.7]
- rnr (QCQ61_04595): ribonuclease R [K12573; EC 3.1.13.1]
- rny (QCQ61_12860): ribonucrease Y [K18682; EC 3.1.-.-]
